Organism: Micromonas commoda
Source: MapMan bin assignment (PLAZA 5.0)

Genes assigned to this bin (1):
- MCO02G188

MapMan bin: Cell cycle organisation > DNA replication > elongation > DNA polymerase alpha complex > replication fork tethering component POLA2
Identifier: 13.2.3.1.2
Parent bin: Cell cycle organisation > DNA replication > elongation > DNA polymerase alpha complex
